Ectoine biosynthesis in Pseudoponticoccus marisrubri

Class: Amine and polyamine biosynthesis. Proteins placed by automatic annotation (unreviewed entries).

Sub-pathway: L-ectoine from L-aspartate 4-semialdehyde
Step 1 of 3: diaminobutyrate--2-oxoglutarate transaminase (EC 2.6.1.76). Genes: AVJ23_18870 (A0A0W7WF05)
  L-2,4-diaminobutanoate + 2-oxoglutarate = L-aspartate 4-semialdehyde + L-glutamate [RHEA:11160]
Step 2 of 3: diaminobutyrate acetyltransferase (EC 2.3.1.178). Genes: ectA (AVJ23_18875, A0A0W7WFA1)
  L-2,4-diaminobutanoate + acetyl-CoA = (2S)-4-acetamido-2-aminobutanoate + CoA + H(+) [RHEA:16901]
Step 3 of 3: ectoine synthase (EC 4.2.1.108). Genes: ectC (AVJ23_18865, A0A0W7WF03)
  (2S)-4-acetamido-2-aminobutanoate = L-ectoine + H2O [RHEA:17281]
